One subsystem of EMBL GEMs Knoellia sinensis KCTC 19936, a genome-scale metabolic model of Knoellia sinensis KCTC 19936: 7 reactions and 11 genes.
The model file names no subsystems; reactions are grouped by the subsystem or pathway that their identifiers have in BiGG, VMH, KEGG or MetaCyc, so a group may be only a fragment of its pathway.

- Mycothiol (reduced) + Bimane => 2 H+ + Bimane conjugated mycothiol (mtb) in the cytosol. BMNMSHS, no gene assigned.
- ATP + L-Cysteine + 1D-myo-inositol 2-deoxy-D-glucopyranoside => AMP + 2 H+ + Diphosphate + Cys-1D-myo-inositol 2-deoxy-D-glucopyranoside in the cytosol. Cys-1D-myo-inositol 2-deoxy-D-glucopyranoside synthase, encoded by WP_035915650.1.
- 2 H+ [cytosol] + Menaquinol 8 [cytosol] + 0.5 O2 [cytosol] => H2O [cytosol] + Menaquinone 8 [cytosol] + 2 H+ [extracellular space]. CYTBD2, encoded by WP_035917069.1 and WP_035917072.1 and WP_035917077.1 and WP_035917081.1.
- Nicotinamide adenine dinucleotide phosphate + 2 Mycothiol (reduced) <=> H+ + Nicotinamide adenine dinucleotide phosphate - reduced + Mycothiol (oxidized - dimer) in the cytosol. MYCTR, encoded by WP_035913869.1.
- Oxidized glutathione + 2 Mycothiol (reduced) <=> 2 Reduced glutathione + Mycothiol (oxidized - dimer) in the cytosol. MYCTR2, encoded by WP_035913869.1.
- Hydrogen peroxide + Methanol => Formaldehyde + 2 H2O in the cytosol. Peroxidase (multiple substrates) (EC 1.11.1.7), encoded by WP_084072287.1.
- Formaldehyde + H2O + Nicotinamide adenine dinucleotide => Formate + 2 H+ + Nicotinamide adenine dinucleotide - reduced in the cytosol. Aldehyde dehydrogenase  formaldehyde  NAD (EC 1.2.1.46), encoded by WP_035911623.1 or WP_035912538.1 or WP_035912708.1 or WP_035918681.1.

Subsystem: Redox Metabolism